Organism: Mycolicibacterium rhodesiae. Proteins placed by automatic annotation (unreviewed entries).

Sub-pathway: D-glyceraldehyde 3-phosphate and glycerone phosphate from D-glucose
Step 2 of 4: glucose-6-phosphate isomerase (EC 5.3.1.9). Genes: pgi (BST42_09960, A0A1X0IX91)
  alpha-D-glucose 6-phosphate = beta-D-fructose 6-phosphate [RHEA:11816]
Step 3 of 4: 6-phosphofructokinase (EC 2.7.1.11); tagatose-6-phosphate kinase (EC 2.7.1.144). Genes: pfkA (BST42_01045, A0A1X0J5M0)
  beta-D-fructose 6-phosphate + ATP = beta-D-fructose 1,6-bisphosphate + ADP + H(+) [RHEA:16109]
  D-tagatofuranose 6-phosphate + ATP = D-tagatofuranose 1,6-bisphosphate + ADP + H(+) [RHEA:12420]
Step 4 of 4: fructose-bisphosphate aldolase (EC 4.1.2.13). Genes: BST42_07765 (A0A1X0IZP5)
  beta-D-fructose 1,6-bisphosphate = D-glyceraldehyde 3-phosphate + dihydroxyacetone phosphate [RHEA:14729]

Sub-pathway: D-glyceraldehyde 3-phosphate from glycerone phosphate
Step 1 of 1: triose-phosphate isomerase (EC 5.3.1.1). Genes: tpiA (BST42_16200, A0A1X0ITP3)
  D-glyceraldehyde 3-phosphate = dihydroxyacetone phosphate [RHEA:18585]

Sub-pathway: pyruvate from D-glyceraldehyde 3-phosphate
Step 2 of 5: phosphoglycerate kinase (EC 2.7.2.3). Genes: pgk (BST42_16195, A0A1X0ISW4)
  (2R)-3-phosphoglycerate + ATP = (2R)-3-phospho-glyceroyl phosphate + ADP [RHEA:14801]
Step 3 of 5: phosphoglycerate mutase (2,3-diphosphoglycerate-dependent) (EC 5.4.2.11); phosphoglycerate mutase (2,3-diphosphoglycerate-independent) (EC 5.4.2.12). Genes: gpmA (BST42_08755, A0A1X0J0W4)
  (2R)-2-phosphoglycerate = (2R)-3-phosphoglycerate [RHEA:15901]
Step 4 of 5: phosphopyruvate hydratase (EC 4.2.1.11). Genes: eno (BST42_23075, A0A1X0IMP7)
  (2R)-2-phosphoglycerate = phosphoenolpyruvate + H2O [RHEA:10164]
Step 5 of 5: pyruvate kinase (EC 2.7.1.40). Genes: BST42_26300 (A0A1X0IJU6)
  pyruvate + ATP = phosphoenolpyruvate + ADP + H(+) [RHEA:18157]

Not placed at a step:
Other members. Genes: BST42_25990 (A0A1X0IKU8), BST42_25385 (A0A1X0IL63)

Pathway: glycolysis (carbohydrate degradation) in Mycolicibacterium rhodesiae.
